Pyrimidine degradation in Pseudorhizobium banfieldiae NT-26

Genome GCF_000967425.1 (Alphaproteobacteria); 6 of 7 orthologous groups present.

- SsuD, Pyrimidine monooxygenase RutA (COG2141; EC 1.14.99.46): NT26_RS11625 (WP_052638976.1, 356 aa), NT26_RS12785 (WP_052639230.1, 332 aa), NT26_RS13225 (WP_052639383.1, 339 aa), NT26_RS14155 (WP_052639589.1, 322 aa), NT26_RS15880 (WP_065814548.1, 1534 aa), NT26_RS17485 (WP_052640631.1, 386 aa)
- PncA, Ureidoacrylate amidohydrolase (COG1335; EC 3.5.1.110): NT26_RS10180 (WP_052638690.1, 208 aa), NT26_RS13880 (WP_052639541.1, 194 aa)
- RidA, Enamine deaminase RidA (COG0251; EC 3.5.99.10): NT26_RS02685 (WP_052641772.1, 131 aa), NT26_RS09755 (WP_052642016.1, 156 aa), NT26_RS10455 (WP_052638768.1, 113 aa), NT26_RS11740 (WP_052638995.1, 132 aa), NT26_RS18090 (WP_052640753.1, 129 aa), NT26_RS19000 (WP_052641067.1, 131 aa)
- NfnB, Malonic semialdehyde reductase (COG0778; EC 1.1.1.298): NT26_RS08400 (WP_052638355.1, 194 aa), NT26_RS18315 (WP_052640837.1, 199 aa)
- RutF, NADH-flavin reductase (COG1853; EC 1.5.1.42): NT26_RS08405 (WP_052638356.1, 202 aa), NT26_RS08965 (WP_244467682.1, 163 aa), NT26_RS17475 (WP_052640629.1, 174 aa)
- UraA, Xanthine/uracil permease (COG2233): NT26_RS04240 (WP_052637575.1, 439 aa)
Not found in this genome: YdfG (COG4221)
